Glycine, serine and threonine metabolism - Staphylococcus taiwanensis
KEGG pathway stas00260
Organism: Staphylococcus taiwanensis (Prokaryotes > Bacteria > Bacilli > Staphylococcus)
Derived from the reference map by orthology, which does not show that the pathway is active here.
Class: Metabolism > Amino acid metabolism

[Threonine biosynthesis, aspartate => homoserine => threonine (module M00018, complete in this genome)]
1. L-Aspartate => 4-Phospho-L-aspartate. ATP + L-Aspartate <=> ADP + 4-Phospho-L-aspartate (R00480, EC 2.7.2.4). Catalysed by aspartate kinase: HYI43_07050, HYI43_07350.
2. 4-Phospho-L-aspartate => L-Aspartate 4-semialdehyde. L-Aspartate 4-semialdehyde + Orthophosphate + NADP+ <=> 4-Phospho-L-aspartate + NADPH + H+ (R02291, EC 1.2.1.11). Catalysed by aspartate-semialdehyde dehydrogenase: HYI43_07045.
3. L-Aspartate 4-semialdehyde <=> L-Homoserine. L-Homoserine + NAD+ <=> L-Aspartate 4-semialdehyde + NADH + H+ (R01773, EC 1.1.1.3). Catalysed by homoserine dehydrogenase: HYI43_07345. Alternatively: L-Homoserine + NADP+ <=> L-Aspartate 4-semialdehyde + NADPH + H+ (R01775, EC 1.1.1.3). Catalysed by homoserine dehydrogenase: HYI43_07345.
4. L-Homoserine => O-Phospho-L-homoserine. ATP + L-Homoserine <=> ADP + O-Phospho-L-homoserine (R01771, EC 2.7.1.39). Catalysed by homoserine kinase: HYI43_07335.
5. O-Phospho-L-homoserine => L-Threonine. O-Phospho-L-homoserine + H2O <=> L-Threonine + Orthophosphate (R01466, EC 4.2.3.1). Catalysed by threonine synthase: HYI43_07340.

[Betaine biosynthesis, choline => betaine (module M00555, complete in this genome)]
1. Choline => Betaine aldehyde. Choline + Acceptor <=> Betaine aldehyde + Reduced acceptor (R01025, EC 1.1.99.1). Catalysed by choline dehydrogenase: betA (HYI43_01970).
2. Betaine aldehyde => Betaine. Betaine aldehyde + NAD+ + H2O <=> Betaine + NADH + 2 H+ (R02565, EC 1.2.1.8). Catalysed by betaine-aldehyde dehydrogenase: betB (HYI43_01965). Alternatively: Betaine aldehyde + NADP+ + H2O <=> Betaine + NADPH + 2 H+ (R02566, EC 1.2.1.8). Catalysed by betaine-aldehyde dehydrogenase: betB.

[Glycine cleavage system (module M00621, complete in this genome)]
1. Glycine + Lipoylprotein <=> [Protein]-S8-aminomethyldihydrolipoyllysine + CO2 (R03425, EC 1.4.4.2). Catalysed by glycine cleavage system P protein (glycine dehydrogenase) subunit 1: gcvPA (HYI43_06425); glycine cleavage system P protein (glycine dehydrogenase) subunit 2: gcvPB (HYI43_06430).
2. [Protein]-S8-aminomethyldihydrolipoyllysine + Tetrahydrofolate <=> Dihydrolipoylprotein + 5,10-Methylenetetrahydrofolate + Ammonia (R04125, EC 2.1.2.10). Catalysed by glycine cleavage system T protein (aminomethyltransferase): gcvT (HYI43_06420).
3. Dihydrolipoylprotein => Lipoylprotein. Dihydrolipoylprotein + NAD+ <=> Lipoylprotein + NADH + H+ (R03815, EC 1.8.1.4). Catalysed by dihydrolipoyl dehydrogenase: lpdA (HYI43_00860), lpdA (HYI43_06505), lpdA (HYI43_08735).
4. From the substrate of step 2: Glycine + Tetrahydrofolate => Ammonia + 5,10-Methylenetetrahydrofolate. Glycine + Tetrahydrofolate + NAD+ <=> 5,10-Methylenetetrahydrofolate + Ammonia + CO2 + NADH + H+ (R01221, EC 1.4.1.27). Catalysed by glycine cleavage system P protein (glycine dehydrogenase) subunit 1: gcvPA; glycine cleavage system P protein (glycine dehydrogenase) subunit 2: gcvPB; dihydrolipoyl dehydrogenase: lpdA; glycine cleavage system T protein (aminomethyltransferase): gcvT; glycine cleavage system H protein: gcvH (HYI43_09590).

[Further reactions]
  Glycine <=> L-Serine. 5,10-Methylenetetrahydrofolate + Glycine + H2O <=> Tetrahydrofolate + L-Serine (R00945, EC 2.1.2.1). Catalysed by glycine hydroxymethyltransferase: HYI43_04385.
  L-Serine => Pyruvate. L-Serine <=> Pyruvate + Ammonia (R00220, EC 4.3.1.17, 4.3.1.19). Catalysed by L-serine dehydratase: HYI43_02515, sdaAA (HYI43_02520); threonine dehydratase: ilvA (HYI43_04635).
  3-Phospho-D-glycerate <=> 3-Phosphonooxypyruvate. 3-Phospho-D-glycerate + NAD+ <=> 3-Phosphonooxypyruvate + NADH + H+ (R01513, EC 1.1.1.95). Catalysed by D-3-phosphoglycerate dehydrogenase / 2-oxoglutarate reductase: HYI43_05555.
  L-Cystathionine <=> L-Cysteine. L-Cystathionine + H2O <=> L-Cysteine + Ammonia + 2-Oxobutanoate (R01001, EC 4.4.1.1). Catalysed by cystathionine gamma-lyase / homocysteine desulfhydrase: HYI43_11695.
  L-Threonine <=> Glycine. L-Threonine <=> Glycine + Acetaldehyde (R00751, EC 4.1.2.48). Catalysed by threonine aldolase: HYI43_07410.
  Glycine <=> L-2-Amino-3-oxobutanoic acid. Acetyl-CoA + Glycine <=> CoA + L-2-Amino-3-oxobutanoic acid (R00371, EC 2.3.1.29). Catalysed by glycine C-acetyltransferase: HYI43_11010.
  Glycine <=> L-Allothreonine. L-Allothreonine <=> Glycine + Acetaldehyde (R06171, EC 4.1.2.48). Catalysed by threonine aldolase: HYI43_07410.
  L-Threonine => 2-Oxobutanoate. L-Threonine <=> 2-Oxobutanoate + Ammonia (R00996, EC 4.3.1.19). Catalysed by threonine dehydratase: ilvA.
  L-Serine => L-Tryptophan. L-Serine + Indoleglycerol phosphate <=> L-Tryptophan + D-Glyceraldehyde 3-phosphate + H2O (R02722, EC 4.2.1.20). Catalysed by tryptophan synthase alpha chain: HYI43_07125; tryptophan synthase beta chain: trpB (HYI43_07130).
  D-Glycerate => 2-Phospho-D-glycerate. D-Glycerate + ATP <=> 2-Phospho-D-glycerate + ADP (R08572, EC 2.7.1.165). Catalysed by glycerate 2-kinase: HYI43_02955, HYI43_09950.
  2-Phospho-D-glycerate <=> 3-Phospho-D-glycerate (R01518, EC 5.4.2.11, 5.4.2.12). Catalysed by 2,3-bisphosphoglycerate-dependent phosphoglycerate mutase: HYI43_02980, HYI43_11850; 2,3-bisphosphoglycerate-independent phosphoglycerate mutase: HYI43_09765.

[Modules complete in this genome]
  Threonine biosynthesis, aspartate => homoserine => threonine (M00018)
  Betaine biosynthesis, choline => betaine (M00555)
  Glycine cleavage system (M00621)
